superpathway of gibberellin GA12 biosynthesis

Organism: Prunus persica
Source: PpersicaCyc enzyme list, placed on PMN pathways by enzyme name (computationally predicted pathway/genome database)

Identifier: PWY-5053
Pathway class: Gibberellin and Gibberellin Precursor Biosynthesis
Sub-pathways: GA12 biosynthesis; ent-kaurene biosynthesis I
Linked pathways: geranylgeranyl diphosphate -> geranylgeranyl diphosphate biosynthesis
Evidence in the reference record: computational

Summary (from the reference record of this pathway):
Note: The existence of this superpathway in poplar has been computationally predicted. A preliminary review by a curator indicates that the pathway might be relevant in poplar. Most importantly, GA12, which is derived from ent-kaurene, and many of its downstream products have been detected in Populus species [PMID 10888850, 11941469, 11867101, 19228336] and the steps of GA12 biosynthesis appear to be conserved among higher plants [PMID 16236158]. In addition, there is evidence for the transcription of a putative ent-copalyl diphosphate synthase in Populus tremula [PMID 16236158]. Nevertheless, the existence of this pathway in poplar has not been experimentally verified. For more information on the pathway please refer to the corresponding PlantCyc pathway linked to this page and please refer to the component subpathways linked to this pathway.

Reactions in order:
[ent-kaurene biosynthesis I]
1. geranylgeranyl diphosphate => (-)-ent-copalyl diphosphate (EC 5.5.1.13; 5.5.1.13-RXN)
   enzyme: ent-copalyl diphosphate synthase, encoded by Prupe.8G239900
2. (-)-ent-copalyl diphosphate => diphosphate + ent-kaurene (EC 4.2.3.19; 4.2.3.19-RXN)
   enzyme: ent-kaurene synthase, encoded by Prupe.4G238400, Prupe.4G128500, Prupe.4G128600, Prupe.4G128700
[GA12 biosynthesis]
3. H+ + ent-kaurene + dioxygen + NADPH => H2O + NADP+ + ent-kaurenol (EC 1.14.13.78; 1.14.13.78-RXN)
   enzyme: ent-kaur-16-ene oxidase, encoded by Prupe.1G388500
4. ent-kaurenol + NADPH + H+ + dioxygen => ent-kaurenal + NADP+ + 2 H2O (EC 1.14.13.78; RXN-5242)
   enzyme: ent-kaurenol 19-dehydrogenase, encoded by Prupe.1G388500
5. ent-kaurenal + NADPH + dioxygen => ent-kaur-16-en-19-oate + NADP+ + H2O (EC 1.14.13.78; RXN-7580)
   enzyme: ent-kaurenal 19-hydroxylase, encoded by Prupe.1G388500
6. H+ + ent-kaur-16-en-19-oate + dioxygen + NADPH => ent-7α-hydroxykaur-16-en-19-oate + H2O + NADP+ (EC 1.14.13.79; 1.14.13.79-RXN)
   enzyme: ent-kaurenoate monooxygenase, encoded by Prupe.2G108400, Prupe.2G109700, Prupe.2G108700, Prupe.2G108600, Prupe.5G041500, Prupe.2G109600, Prupe.5G185400, Prupe.5G041400, Prupe.7G158700
7. ent-7α-hydroxykaur-16-en-19-oate + NADPH + H+ + dioxygen => gibberellin A12-aldehyde + NADP+ + 2 H2O (EC 1.14.13.79; RXN1F-160)
   no enzyme is linked to this step in the database
8. gibberellin A12-aldehyde + NADPH + dioxygen => gibberellin A12 + NADP+ + H2O (EC 1.14.13.79; RXN1F-161)
   enzyme: GA12-aldehyde monooxygenase, encoded by Prupe.2G108400, Prupe.2G109700, Prupe.2G108700, Prupe.2G108600, Prupe.5G041500, Prupe.2G109600, Prupe.5G185400, Prupe.5G041400, Prupe.7G158700

Genes (15): Prupe.8G239900, Prupe.4G238400, Prupe.4G128500, Prupe.4G128600, Prupe.4G128700, Prupe.1G388500, Prupe.2G108400, Prupe.2G109700, Prupe.2G108700, Prupe.2G108600, Prupe.5G041500, Prupe.2G109600, Prupe.5G185400, Prupe.5G041400, Prupe.7G158700
